Nucleotide metabolism > purines > ribonucleotide (RN) anabolism > glycinamide RN synthetase (GARS)
Oryza sativa ssp. indica, MapMan bin assignment (PLAZA 5.0)

Identifier: 6.1.1.2
Parent bin: Nucleotide metabolism > purines > ribonucleotide (RN) anabolism

Genes assigned to this bin (2):
- OsR498G0815345500.01
- OsR498G1221086600.01
